# Lysosome - Paraburkholderia xenovorans LB400
KEGG pathway bxe04142
Organism: Paraburkholderia xenovorans LB400 (Prokaryotes > Bacteria > Betaproteobacteria > Paraburkholderia)
Genes are placed on KEGG's reference pathway by orthology. The organism may not use every step.
Class: Cellular Processes > Transport and catabolism

[Genes]
* Bxe_A2134: Conserved hypothetical protein [K13444; EC 1.8.3.7]
* Bxe_A1498: Conserved hypothetical protein [K24915]
* Bxe_C0541: Conserved hypothetical protein [K24915]
* Bxe_A2529: Beta-mannosidase [K01192; EC 3.2.1.25]
